Calvin cycle in Oxynema aestuarii AP17

Class: Carbohydrate biosynthesis. Proteins placed by automatic annotation (unreviewed entries).

Member: fructose-bisphosphatase (EC 3.1.3.11); sedoheptulose-bisphosphatase (EC 3.1.3.37). Genes: glpX (HCG48_17925, A0A6H1U059)
  beta-D-fructose 1,6-bisphosphate + H2O = beta-D-fructose 6-phosphate + phosphate [RHEA:11064]
  D-sedoheptulose 1,7-bisphosphate + H2O = D-sedoheptulose 7-phosphate + phosphate [RHEA:17461]
